Organism: Mus musculus (translated from human by orthology)
Evidence: text mining, prediction, high-throughput screens or automatic expansion of pathway diagrams; not curated as such by hand

Text-mined or predicted regulation:
- Dbi (Acyl-CoA-binding protein) acts on [this gene product] [REACH; PMID 21501031, 25590866, 25849309, 28870132]
- Ccdc6 (Coiled-coil domain-containing protein 6) acts on [this gene product] [REACH; PMID 22655027, 24059746, 25970781]
- Hmga2 (High mobility group protein HMGI-C) acts on [this gene product] [REACH, Sparser; PMID 17222355, 26045162, 29914080]
- Aurkb (Aurora kinase B) acts on [this gene product] [REACH, RLIMS-P, Sparser; PMID 27389782, 31982864]
- Pbk (Lymphokine-activated killer T-cell-originated protein kinase) acts on [this gene product] [REACH, RLIMS-P, Sparser; PMID 27016423, 28404919]
- Suv39h2 acts on [this gene product] [REACH; PMID 25487737, 26500027]
- Tp53 (Cellular tumor antigen p53) acts on [this gene product] [REACH; PMID 15177039, 24413150]
- Apc acts on [this gene product] [RLIMS-P; PMID 18454178]
- Chek2 (Serine/threonine-protein kinase Chk2) acts on [this gene product] [REACH; PMID 26633535]
- Egf (Pro-epidermal growth factor) acts on [this gene product] [RLIMS-P, Sparser; PMID 21224359]
- Eln (Elastin) acts on [this gene product] [Sparser; PMID 23772364]
- Ets2 (Protein C-ets-2) acts on [this gene product] [REACH, Sparser; PMID 22247964]
- Fbp1 (Fructose-1,6-bisphosphatase 1) acts on [this gene product] [REACH; PMID 29312595]
- Fn1 (Fibronectin) acts on [this gene product] [REACH; PMID 21567080]
- Fos (Protein c-Fos) acts on [this gene product] [REACH; PMID 33256213]
- Igbp1 (Immunoglobulin-binding protein 1) acts on [this gene product] [Sparser; PMID 33737606]
- Itga4 acts on [this gene product] [Sparser; PMID 33737606]
- Mycn (N-myc proto-oncogene protein) acts on [this gene product] [REACH; PMID 26068589]
- Prkca acts on [this gene product] [NetworKIN; PMID 17570479]
- Prkg1 (cGMP-dependent protein kinase 1) acts on [this gene product] [NetworKIN; PMID 17570479]
- Rad51c (DNA repair protein RAD51 homolog 3) acts on [this gene product] [Reactome; PMID 17312021]
- Ran (GTP-binding nuclear protein Ran) acts on [this gene product] [REACH; PMID 26864624]
- Rpa2 (Replication protein A 32 kDa subunit) acts on [this gene product] [REACH; PMID 26183880]
- Sirt1 (NAD-dependent protein deacetylase sirtuin-1) acts on [this gene product] [REACH; PMID 35258628]
- Slk (STE20-like serine/threonine-protein kinase) acts on [this gene product] [REACH; PMID 26941327]
- Thg1l (Probable tRNA(His) guanylyltransferase) acts on [this gene product] [Sparser; PMID 26552700]
- Timm8a1 (Mitochondrial import inner membrane translocase subunit Tim8 A) acts on [this gene product] [REACH, Sparser; PMID 27558312]
- Tlk2 (Serine/threonine-protein kinase tousled-like 2) acts on [this gene product] [REACH; PMID 30101194]
- Tnfsf10 (Tumor necrosis factor ligand superfamily member 10) acts on [this gene product] [REACH, Sparser; PMID 25277183]
- Trim28 (Transcription intermediary factor 1-beta) acts on [this gene product] [REACH; PMID 26864624]
- Wipf2 (WAS/WASL-interacting protein family member 2) acts on [this gene product] [REACH; PMID 23240041]
- Signalling regulators without a cited paper, each acts on [this gene product]: Eya4 [Reactome]
- E2f1 (Transcription factor E2F1) induces transcription of [this gene product] [GEREDB, JASPAR, PAZAR, ReMap, RegNetwork, TFactS, TRED, DoRothEA confidence D; PMID 8628255, 7642525]
- Tbp (TATA-box-binding protein) induces transcription of [this gene product] [ENCODE-proximal, ExTRI, PAZAR, DoRothEA confidence D; PMID 9679659, 7642525]
- Esr1 (Estrogen receptor) regulates transcription of [this gene product] [HTRIdb, PAZAR, DoRothEA confidence D; PMID 18414489]
- Fos (Protein c-Fos) regulates transcription of [this gene product] [ENCODE-proximal, PAZAR, DoRothEA confidence D; PMID 20139302]
- Lef1 (Lymphoid enhancer-binding factor 1) induces transcription of [this gene product] [ExTRI; PMID 22431734]
- Litaf (Lipopolysaccharide-induced tumor necrosis factor-alpha factor homolog) induces transcription of [this gene product] [ExTRI; PMID 8645173]
- Mafk (Transcription factor MafK) induces transcription of [this gene product] [ENCODE-distal, ENCODE-proximal, ExTRI; PMID 16024922]
- Transcription factors without a cited paper, each regulates transcription of [this gene product]: Bcl3, Bclaf1, Bdp1, Gata1, Gtf2b, Gtf2f1, Kat2a, Mxi1, Nelfe, Nfkb1, Nfya, Nfyb, Nr3c1, Polr3a, Sin3a, Sirt6, Smarca4, Srebf1, Taf7, Tal1, Tcf12, Trim28, Yy1 [ENCODE-proximal]; Cebpa, Egr1, Foxp1, Gata3, Stat1, Tfap2c, Vdr, Znf263 [PAZAR, DoRothEA confidence D]; Cebpb, Ep300, Jun, Jund, Maff, Sp1 [ENCODE-distal, ENCODE-proximal]; Cebpd, Mybl2, Sp4, Thap1, Zbtb33, Zfx [ReMap, DoRothEA confidence D]; Ctcf [ENCODE-distal, ENCODE-proximal, PAZAR, DoRothEA confidence D]; E2f2 [RegNetwork, TRED, DoRothEA confidence D]; Ets1 [ENCODE-proximal, PAZAR, ReMap, DoRothEA confidence D]; Fosl2, Foxa2, Hdac2, Hnf4g, Rad21, Rxra, Srf, Tcf4, Usf1 [ENCODE-distal]; Foxa1 [ENCODE-distal, HOCOMOCO, JASPAR, PAZAR, DoRothEA confidence C]; Foxm1 [HOCOMOCO, ReMap, DoRothEA confidence C]; Gata2 [ENCODE-proximal, PAZAR, DoRothEA confidence D]; Hnf4a [ENCODE-distal, PAZAR, DoRothEA confidence D]; Irf3 [ENCODE-proximal, ReMap, DoRothEA confidence D]

Target: H2ac4
Identifier: C0HKE1
Protein name: Histone H2A type 1-B